A KEGG organism pathway
Organism: Bordetella sp. H567 (Prokaryotes > Bacteria > Betaproteobacteria > Bordetella)
The steps and any description are KEGG's general ones. This genome's genes are matched to them by orthology.

[Genes]
- secY (AKI39_24325): preprotein translocase subunit SecY [K03076]
- AKI39_24550: preprotein translocase subunit SecE [K03073]
- AKI39_18310: preprotein translocase subunit SecG [K03075]
- AKI39_04190: preprotein translocase subunit SecD [K03072]
- AKI39_04185: preprotein translocase subunit SecF [K03074]
- AKI39_04195: preprotein translocase subunit YajC [K03210]
- AKI39_24735: insertase [K03217]
- secA (AKI39_19595): preprotein translocase subunit SecA [K03070; EC 7.4.2.8]
- AKI39_23000: preprotein translocase subunit SecB [K03071]
- AKI39_01945: signal recognition particle [K03106; EC 3.6.5.4]
- AKI39_02560: cell division protein FtsY [K03110]
- AKI39_00615: preprotein translocase subunit TatA [K03116]
- AKI39_00620: hypothetical protein [K03117]
- AKI39_00625: twin-arginine protein translocation system subunit TatC [K03118]
- AKI39_07745: signal peptidase [K03100; EC 3.4.21.89]
- AKI39_15510: peptidase A8 [K03101; EC 3.4.23.36]

This pathway is Protein export - Bordetella sp. H567.
KEGG pathway boh03060
Class: Genetic Information Processing > Folding, sorting and degradation

The protein export is the active transport of proteins from the cytoplasm to the exterior of the cell, or to the periplasmic compartment in Gram-negative bacteria. The sec dependent pathway is the general protein export system that transports newly synthesized proteins into or across the cell membrane. The translocation channel is formed from a conserved trimeric membrane protein complex, called the Sec61/SecY complex. The twin-arginine translocation (Tat) pathway is another protein transport system that transports folded proteins in bacteria, archaea, and chloroplasts. Many Tat systems comprise three functionally different membrane proteins, TatA, TatB, and TatC, but TatA and TatE seem to have overlapping functions, with TatA having by far the more important role.
